Pathway: Phenylalanine, tyrosine and tryptophan biosynthesis - Falco rusticolus (gyrfalcon)
KEGG pathway frs00400
Organism: Falco rusticolus (gyrfalcon) (Eukaryotes > Animals > Birds > Falconiformes)
The steps and any description are KEGG's general ones. This genome's genes are matched to them by orthology.
Only part of this genome's gene assignments is listed here.
Class: Metabolism > Amino acid metabolism

Reactions
  Phenylpyruvate <=> L-Phenylalanine. L-Phenylalanine + 2-Oxoglutarate <=> Phenylpyruvate + L-Glutamate (R00694, EC 2.6.1.1, 2.6.1.5). Catalysed by tyrosine aminotransferase: TAT (119157596); aspartate aminotransferase, mitochondrial: GOT2 (119157735).
  3-(4-Hydroxyphenyl)pyruvate <=> L-Tyrosine. L-Tyrosine + 2-Oxoglutarate <=> 3-(4-Hydroxyphenyl)pyruvate + L-Glutamate (R00734, EC 2.6.1.1, 2.6.1.5). Catalysed by tyrosine aminotransferase: TAT; aspartate aminotransferase, mitochondrial: GOT2.
  L-Phenylalanine => Phenylpyruvate. L-Phenylalanine + H2O + Oxygen <=> Phenylpyruvate + Ammonia + Hydrogen peroxide (R00689, EC 1.4.3.2). Catalysed by L-amino-acid oxidase: IL4I1 (119140585).
  L-Tyrosine => 3-(4-Hydroxyphenyl)pyruvate. L-Tyrosine + H2O + Oxygen <=> 3-(4-Hydroxyphenyl)pyruvate + Ammonia + Hydrogen peroxide (R00729, EC 1.4.3.2). Catalysed by L-amino-acid oxidase: IL4I1.
